Organism: Allopusillimonas soli. Proteins placed by automatic annotation (unreviewed entries).

Member: glutathione gamma-glutamate hydrolase (EC 3.4.19.13); gamma-glutamyltransferase (EC 2.3.2.2). Genes: ggt (H0A68_02260, A0A853F814)
  an S-substituted glutathione + H2O = an S-substituted L-cysteinylglycine + L-glutamate [RHEA:59468]
  glutathione + H2O = L-cysteinylglycine + L-glutamate [RHEA:28807]
  an N-terminal (5-L-glutamyl)-[peptide] + an alpha-amino acid = 5-L-glutamyl amino acid + an N-terminal L-alpha-aminoacyl-[peptide] [RHEA:23904]

Pathway: glutathione metabolism (sulfur metabolism) in Allopusillimonas soli.
